Entner-Doudoroff pathway in Pseudomonas mosselii

Class: Carbohydrate metabolism. Proteins placed by automatic annotation (unreviewed entries).

Member: phosphogluconate dehydratase (EC 4.2.1.12). Genes: edd (FEM01_07430, A0A5R8ZDD3)
  6-phospho-D-gluconate = 2-dehydro-3-deoxy-6-phospho-D-gluconate + H2O [RHEA:17277]
